Prephenate biosynthesis in Comamonas kerstersii

Class: Metabolic intermediate biosynthesis. Proteins placed by automatic annotation (unreviewed entries).

Sub-pathway: prephenate from chorismate
Step 1 of 1: chorismate mutase (EC 5.4.99.5); prephenate dehydratase (EC 4.2.1.51). Genes: AS359_04600 (A0A0W7YSF4)
  chorismate = prephenate [RHEA:13897]
  prephenate + H(+) = 3-phenylpyruvate + CO2 + H2O [RHEA:21648]
